Amino acid metabolism > biosynthesis > glutamate family > glutamate-derived amino acids > ornithine > N-acetylglutamate kinase
Physcomitrium patens, MapMan bin assignment (PLAZA 5.0)

Identifier: 4.1.1.1.1.2
Parent bin: Amino acid metabolism > biosynthesis > glutamate family > glutamate-derived amino acids > ornithine

Genes assigned to this bin (1):
- LOC112281883 (uncharacterized LOC112281883)
